Gut microbiome atlas model msp_0342: Pyrimidine metabolism
Organism: Flavonifractor sp. 2789STDY5834931 / Clostridiales bacterium CCNA10 (metagenomic species pangenome msp_0342)
49 reactions.
The model file names no subsystems; reactions are grouped by the subsystem or pathway that their identifiers have in BiGG, VMH, KEGG or MetaCyc, so a group may be only a fragment of its pathway.

1. Cytidine-5'-monophosphate phosphoribo(deoxyribo)hydrolase, EC 3.2.2.10
   H2O + CMP <-> ribose-5-phosphate + Cytosine  (cytosol)

2. Cytosine aminohydrolase, EC 3.5.4.1
   H2O + H+ + Cytosine -> NH3 + Uracil  (cytosol)

3. UMP:pyrophosphate phosphoribosyltransferase, EC 2.4.2.9
   Uracil + PRPP -> PPi + UMP  (cytosol)

4. ATP:nucleoside-phosphate phosphotransferase, EC 2.7.4.4, 2.7.4.14, 2.7.4.22, 2.7.4.-
   ATP + UMP <-> ADP + UDP  (cytosol)

5. Uridine 5'-monophosphate phosphohydrolase, EC 3.1.3.5, 3.1.3.5
   H2O + UMP -> Phosphate + H+ + Uridine  (cytosol)

6. ATP:uridine 5'-phosphotransferase, EC 2.7.1.48
   ATP + Uridine -> ADP + UMP  (cytosol)

7. Orotidine-5'-phosphate carboxy-lyase, EC 4.1.1.23
   H+ + Orotidylic acid <-> CO2 + UMP  (cytosol)

8. UTP:uridine 5'-phosphotransferase, EC 2.7.1.48
   UTP + Uridine -> UDP + UMP  (cytosol)

9. GTP:uridine 5'-phosphotransferase, EC 2.7.1.48
   GTP + Uridine -> GDP + UMP  (cytosol)

10. ITP:uridine 5'-phosphotransferase, EC 2.7.1.48
   ITP + Uridine -> IDP + UMP  (cytosol)

11. Uridine:orthophosphate ribosyltransferase, EC 2.4.2.2, 2.4.2.3
   Phosphate + H+ + Uridine <-> Uracil + Ribose 1-phosphate  (cytosol)

12. deoxyuridine:orthophosphate 2-deoxy-D-ribosyltransferase, EC 2.4.2.1, 2.4.2.4, 2.4.2.23, 2.4.2.2
   Phosphate + H+ + Deoxyuridine <-> Uracil + deoxyribose-1-phosphate  (cytosol)

13. Thymidine:orthophosphate deoxyribosyltransferase, EC 2.4.2.4
   Phosphate + H+ + Thymidine <-> Thymine + deoxyribose-1-phosphate  (cytosol)

14. Cytidine:orthophosphate alpha-D-ribosyltransferase, EC 2.4.2.2
   Phosphate + H+ + Cytidine <-> Cytosine + Ribose 1-phosphate  (cytosol)

15. dGTP:uridine 5'-phosphotransferase, EC 2.7.1.48
   dGTP + Uridine -> UMP + dGDP  (cytosol)

16. dUTP:uridine 5'-phosphotransferase, EC 2.7.1.48
   Uridine + dUTP -> UMP + dUDP  (cytosol)

17. ATP:dTMP phosphotransferase, EC 2.7.4.4, 2.7.4.9
   ATP + dUMP <-> ADP + dUDP  (cytosol)

18. Cytidine-5'-monophosphate phosphohydrolase, EC 3.1.3.5, 3.1.3.5
   H2O + CMP -> Phosphate + H+ + Cytidine  (cytosol)

19. ATP:cytidine 5'-phosphotransferase, EC 2.7.1.48
   ATP + Cytidine -> ADP + CMP  (cytosol)

20. UTP:cytidine 5'-phosphotransferase, EC 2.7.1.48
   UTP + Cytidine -> UDP + CMP  (cytosol)

21. GTP:cytidine 5'-phosphotransferase, EC 2.7.1.48
   GTP + Cytidine -> GDP + CMP  (cytosol)

22. ITP:cytidine 5'-phosphotransferase, EC 2.7.1.48
   ITP + Cytidine -> CMP + IDP  (cytosol)

23. Cytidine aminohydrolase, EC 3.5.4.5
   H2O + H+ + Cytidine -> NH3 + Uridine  (cytosol)

24. dGTP:cytidine 5'-phosphotransferase, EC 2.7.1.48
   dGTP + Cytidine -> CMP + dGDP  (cytosol)

25. dUTP:cytidine 5'-phosphotransferase, EC 2.7.1.48
   dUTP + Cytidine -> CMP + dUDP  (cytosol)

26. ATP:CMP phosphotransferase, EC 2.7.4.14
   ATP + CMP <-> ADP + CDP  (cytosol)

27. UTP:ammonia ligase(ADP-forming), EC 6.3.4.2
   ATP + NH3 + UTP <-> ADP + Phosphate + CTP + 2 H+  (cytosol)

28. UTP:ammonia ligase(ADP-forming), EC 6.3.4.2
   H2O + ATP + L-Glutamine + UTP -> ADP + Phosphate + L-Glutamate + CTP + 2 H+  (cytosol)

29. Carbon-dioxide:L-glutamine amido-ligase (ADP-forming,, EC 6.3.5.5
   H2O + 2 ATP + L-Glutamine + H2CO3 -> 2 ADP + Phosphate + L-Glutamate + H+ + Carbamoylphosphate  (cytosol)

30. Carbamoyl-phosphate:L-aspartate carbamoyltransferase, EC 2.1.3.2
   L-Aspartate + Carbamoylphosphate -> Phosphate + 2 H+ + N-Carbamoyl-L-aspartate  (cytosol)

31. (S)-Dihydroorotate amidohydrolase, EC 3.5.2.3
   H2O + S-Dihydroorotate <-> H+ + N-Carbamoyl-L-aspartate  (cytosol)

32. 5-Methylcytosine aminohydrolase, EC 3.5.4.1
   H2O + H+ + 5-Methylcytosine -> NH3 + Thymine  (cytosol)

33. (S)-Dihydroorotate:(acceptor) oxidoreductase, EC 1.3.1.14, 1.3.99.11, 1.3.3.2
   NADH + H+ + Orotate -> NAD + S-Dihydroorotate  (cytosol)

34. Orotidine-5'-phosphate:pyrophosphate phosphoribosyltransferase, EC 2.4.2.10
   PRPP + Orotate -> PPi + Orotidylic acid  (cytosol)

35. ATP:dTMP phosphotransferase, EC 2.7.4.12, 2.7.4.9
   ATP + dTMP <-> ADP + dTDP  (cytosol)

36. 5,6-Dihydrouracil amidohydrolase, EC 3.5.2.2
   H2O + Hydrouracil -> H+ + 3-Ureidopropanoate  (cytosol)

37. N-Carbamoyl-beta-alanine amidohydrolase, EC 3.5.1.6
   H2O + 2 H+ + 3-Ureidopropanoate -> CO2 + NH3 + beta-Alanine  (cytosol)

38. Deoxycytidine aminohydrolase, EC 3.5.4.14, 3.5.4.5
   H2O + H+ + Deoxycytidine -> NH3 + Deoxyuridine  (cytosol)

39. ATP:deoxyuridine 5'-phosphotransferase, EC 2.7.1.21
   ATP + Deoxyuridine -> ADP + dUMP  (cytosol)

40. 5'-nucleotidase (dUMP), EC 3.1.3.5, 3.1.3.5
   H2O + dUMP -> Phosphate + H+ + Deoxyuridine  (cytosol)

41. 5,6-Dihydrothymine amidohydrolase, EC 3.5.2.2
   H2O + Dihydrothymine -> H+ + 3-Ureidoisobutyrate  (cytosol)

42. 3-Ureidoisobutyrate amidohydrolase, EC 3.5.1.6
   H2O + 2 H+ + 3-Ureidoisobutyrate -> CO2 + NH3 + 3-Aminoisobutanoate  (cytosol)

43. 2',3'-Cyclic UMP 3'-nucleotidohydrolase, EC 3.1.4.16
   H2O + 2',3'-Cyclic UMP -> 3'-UMP  (cytosol)

44. Uridine 3'-monophosphate phosphohydrolase, EC 3.1.3.6
   H2O + 3'-UMP -> Phosphate + H+ + Uridine  (cytosol)

45. 2',3'-Cyclic CMP 3'-nucleotidohydrolase, EC 3.1.4.16
   H2O + 2',3'-Cyclic CMP -> 3'-CMP  (cytosol)

46. Cytidine 3'-phosphate phosphohydrolase, EC 3.1.3.6
   H2O + 3'-CMP -> Phosphate + H+ + Cytidine  (cytosol)

47. Ribonucleotide reductase: UTP, EC 1.17.4.2
   UTP + trdrd -> H2O + dUTP + trdox  (cytosol)

48. dUTP nucleotidohydrolase, EC 3.6.1.19, 3.6.1.23
   H2O + dUTP -> PPi + dUMP  (cytosol)

49. TRDR, EC 1.6.4.5, 1.8.1.9
   NADP + trdrd -> NADPH + H+ + trdox  (cytosol)